Pathway: Pyrimidine metabolism - Alligator sinensis (Chinese alligator)
KEGG pathway asn00240
Organism: Alligator sinensis (Chinese alligator) (Eukaryotes > Animals > Reptiles > Crocodylia)
Genes are placed on KEGG's reference pathway by orthology. The organism may not use every step.
Class: Metabolism > Nucleotide metabolism

[Pyrimidine degradation, uracil => beta-alanine, thymine => 3-aminoisobutanoate (module M00046, complete in this genome)]
1. Uracil <=> 5,6-Dihydrouracil. 5,6-Dihydrouracil + NADP+ <=> Uracil + NADPH + H+ (R00978, EC 1.3.1.2). Catalysed by dihydropyrimidine dehydrogenase (NADP+): DPYD (102371859).
2. 5,6-Dihydrouracil <=> 3-Ureidopropionate. 5,6-Dihydrouracil + H2O <=> 3-Ureidopropionate (R02269, EC 3.5.2.2). Catalysed by dihydropyrimidinase: DPYS (102379253).
3. 3-Ureidopropionate => beta-Alanine. 3-Ureidopropionate + H2O <=> beta-Alanine + CO2 + Ammonia (R00905, EC 3.5.1.6). Catalysed by beta-ureidopropionase: UPB1 (102380155).
4. New starting compound: Thymine <=> (R)-5,6-Dihydrothymine. (R)-5,6-Dihydrothymine + NADP+ <=> Thymine + NADPH + H+ (R01415, EC 1.3.1.2). Catalysed by dihydropyrimidine dehydrogenase (NADP+): DPYD.
5. (R)-5,6-Dihydrothymine <=> (R)-3-Ureidoisobutyrate. (R)-5,6-Dihydrothymine + H2O <=> (R)-3-Ureidoisobutyrate (R03055, EC 3.5.2.2). Catalysed by dihydropyrimidinase: DPYS.
6. (R)-3-Ureidoisobutyrate => (R)-3-Amino-2-methylpropanoate. (R)-3-Ureidoisobutyrate + H2O <=> (R)-3-Amino-2-methylpropanoate + CO2 + Ammonia (R04666, EC 3.5.1.6). Catalysed by beta-ureidopropionase: UPB1.

[Pyrimidine deoxyribonucleotide biosynthesis, UDP => dTTP (module M00938, complete in this genome)]
1. UDP => dUDP. dUDP + Thioredoxin disulfide + H2O <=> Thioredoxin + UDP (R02018, EC 1.17.4.1). Catalysed by ribonucleoside-diphosphate reductase subunit M1: RRM1 (102385541); ribonucleoside-diphosphate reductase subunit M2: RRM2B (102379850), RRM2 (102370540).
2. dUDP <=> dUTP. ATP + dUDP <=> ADP + dUTP (R02331, EC 2.7.4.6). Catalysed by nucleoside-diphosphate kinase: 102374217, 102374469, NME7 (102380186), NME6 (102370344), NME3 (102378571), 102388800; adenylate/nucleoside-diphosphate kinase: AK9 (106721938).
3. dUTP => dUMP. dUTP + H2O <=> dUMP + Diphosphate (R02100, EC 3.6.1.23). Catalysed by dUTP diphosphatase: DUT (102386683).
4. dUMP => dTMP. dUMP + 5,10-Methylenetetrahydrofolate <=> Dihydrofolate + dTMP (R02101, EC 2.1.1.45). Catalysed by thymidylate synthase: TYMS (102379364).
5. dTMP => dTDP. ATP + dTMP <=> ADP + dTDP (R02094, EC 2.7.4.9). Catalysed by dTMP kinase: DTYMK (102369858).
6. dTDP <=> dTTP. ATP + dTDP <=> ADP + dTTP (R02093, EC 2.7.4.6). Catalysed by nucleoside-diphosphate kinase: 102374217, 102374469, NME7, NME6, NME3, 102388800; adenylate/nucleoside-diphosphate kinase: AK9.

[Pyrimidine ribonucleotide biosynthesis, UMP => UDP/UTP,CDP/CTP (module M00052, complete in this genome)]
1. UMP <=> UDP. ATP + UMP <=> ADP + UDP (R00158, EC 2.7.4.14). Catalysed by UMP-CMP kinase: CMPK1 (102369091); UMP-CMP kinase 2, mitochondrial: CMPK2 (102374461).
2. UDP <=> UTP. ATP + UDP <=> ADP + UTP (R00156, EC 2.7.4.6). Catalysed by nucleoside-diphosphate kinase: 102374217, 102374469, NME7, NME6, NME3, 102388800; adenylate/nucleoside-diphosphate kinase: AK9.
3. UTP => CTP. ATP + UTP + Ammonia <=> ADP + Orthophosphate + CTP (R00571, EC 6.3.4.2). Catalysed by CTP synthase: CTPS1 (102368563), CTPS2 (102370951). Alternatively: ATP + UTP + L-Glutamine + H2O <=> ADP + Orthophosphate + CTP + L-Glutamate (R00573, EC 6.3.4.2). Catalysed by CTP synthase: CTPS1, CTPS2.
4. CTP <=> CDP. ATP + CDP <=> ADP + CTP (R00570, EC 2.7.4.6). Catalysed by nucleoside-diphosphate kinase: 102374217, 102374469, NME7, NME6, NME3, 102388800; adenylate/nucleoside-diphosphate kinase: AK9.

[Deoxyribonucleotide biosynthesis, ADP/GDP/CDP/UDP => dATP/dGTP/dCTP/dUTP (module M00053, complete in this genome)]
1. ADP => dADP. dADP + Thioredoxin disulfide + H2O <=> Thioredoxin + ADP (R02017, EC 1.17.4.1). Catalysed by ribonucleoside-diphosphate reductase subunit M1: RRM1; ribonucleoside-diphosphate reductase subunit M2: RRM2B, RRM2.
2. dADP => dATP. ATP + dADP <=> ADP + dATP (R01137, EC 2.7.4.6). Catalysed by nucleoside-diphosphate kinase: 102374217, 102374469, NME7, NME6, NME3, 102388800; adenylate/nucleoside-diphosphate kinase: AK9.
3. New starting compound: GDP => dGDP. dGDP + Thioredoxin disulfide + H2O <=> GDP + Thioredoxin (R02019, EC 1.17.4.1). Catalysed by ribonucleoside-diphosphate reductase subunit M1: RRM1; ribonucleoside-diphosphate reductase subunit M2: RRM2B, RRM2.
4. dGDP => dGTP. ATP + dGDP <=> ADP + dGTP (R01857, EC 2.7.4.6). Catalysed by nucleoside-diphosphate kinase: 102374217, 102374469, NME7, NME6, NME3, 102388800; adenylate/nucleoside-diphosphate kinase: AK9.
5. New starting compound: CDP => dCDP. dCDP + Thioredoxin disulfide + H2O <=> Thioredoxin + CDP (R02024, EC 1.17.4.1). Catalysed by ribonucleoside-diphosphate reductase subunit M1: RRM1; ribonucleoside-diphosphate reductase subunit M2: RRM2B, RRM2.
6. dCDP <=> dCTP. ATP + dCDP <=> ADP + dCTP (R02326, EC 2.7.4.6). Catalysed by nucleoside-diphosphate kinase: 102374217, 102374469, NME7, NME6, NME3, 102388800; adenylate/nucleoside-diphosphate kinase: AK9.
7. New starting compound: UDP => dUDP. Reaction R02018 (RRM1, RRM2B, RRM2), as in step 1 of module M00938.
8. dUDP <=> dUTP. Reaction R02331 (102374217, 102374469, NME7, NME6, NME3, 102388800, AK9), as in step 2 of module M00938.

[De novo pyrimidine biosynthesis, glutamine (+ PRPP) => UMP (module M00051, partly present)]
1. L-Glutamine => Carbamoyl phosphate. 2 ATP + L-Glutamine + HCO3- + H2O <=> 2 ADP + Orthophosphate + L-Glutamate + Carbamoyl phosphate (R00575, EC 6.3.5.5). Catalysed by carbamoyl-phosphate synthase / aspartate carbamoyltransferase / dihydroorotase: CAD (102374540).
2. Carbamoyl phosphate => N-Carbamoyl-L-aspartate. Carbamoyl phosphate + L-Aspartate <=> Orthophosphate + N-Carbamoyl-L-aspartate (R01397, EC 2.1.3.2). Catalysed by carbamoyl-phosphate synthase / aspartate carbamoyltransferase / dihydroorotase: CAD.
3. N-Carbamoyl-L-aspartate <=> (S)-Dihydroorotate. (S)-Dihydroorotate + H2O <=> N-Carbamoyl-L-aspartate (R01993, EC 3.5.2.3). Catalysed by carbamoyl-phosphate synthase / aspartate carbamoyltransferase / dihydroorotase: CAD.
4. (S)-Dihydroorotate <=> Orotate. (S)-Dihydroorotate + Quinone <=> Orotate + Hydroquinone (R01868, EC 1.3.5.2). Catalysed by dihydroorotate dehydrogenase: DHODH (102369504).
5. Orotate + 5-Phospho-alpha-D-ribose 1-diphosphate <=> Orotidine 5'-phosphate. Orotidine 5'-phosphate + Diphosphate <=> Orotate + 5-Phospho-alpha-D-ribose 1-diphosphate (R01870, EC 2.4.2.10). Catalysed by uridine monophosphate synthetase: UMPS (102373791).
6. Orotidine 5'-phosphate => UMP. Orotidine 5'-phosphate <=> UMP + CO2 (R00965, EC 4.1.1.23). Catalysed by uridine monophosphate synthetase: UMPS.

[Further reactions]
- UMP => Uridine. UMP + H2O <=> Uridine + Orthophosphate (R00963, EC 3.1.3.5). Catalysed by 5'-nucleotidase: NT5C (102374042), 102375304, NT5M (102370230), NT5C2 (102386584), NT5C1A (102386826), 102368706; 5'-nucleotidase: NT5E (102380423).
- Uridine => UMP. ATP + Uridine <=> ADP + UMP (R00964, EC 2.7.1.48). Catalysed by uridine kinase: UCK2 (102388071), UCK1 (102370148), UCKL1 (102378206), 102372364.
- Uracil <=> Pseudouridine 5'-phosphate. Uracil + D-Ribose 5-phosphate <=> Pseudouridine 5'-phosphate + H2O (R01055, EC 4.2.1.70). Catalysed by pseudouridylate synthase / pseudouridine kinase: 102384925.
- Uridine => UMP. UTP + Uridine <=> UDP + UMP (R00967). Catalysed by uridine kinase: UCK2, UCK1, UCKL1, 102372364.
- Uridine => UMP. GTP + Uridine <=> GDP + UMP (R00968, EC 2.7.1.48). Catalysed by uridine kinase: UCK2, UCK1, UCKL1, 102372364.
- Uridine => UMP. ITP + Uridine <=> IDP + UMP (R00970). Catalysed by uridine kinase: UCK2, UCK1, UCKL1, 102372364.
- Uridine <=> Uracil. Uridine + Orthophosphate <=> Uracil + alpha-D-Ribose 1-phosphate (R01876, EC 2.4.2.3). Catalysed by uridine phosphorylase: UPP2 (102382375), UPP1 (102376337).
- Uridine => UMP. dGTP + Uridine <=> dGDP + UMP (R01880). Catalysed by uridine kinase: UCK2, UCK1, UCKL1, 102372364.
- Uridine => UMP. dTTP + Uridine <=> dTDP + UMP (R02097). Catalysed by uridine kinase: UCK2, UCK1, UCKL1, 102372364.
- Uridine => UMP. dCTP + Uridine <=> dCDP + UMP (R02327). Catalysed by uridine kinase: UCK2, UCK1, UCKL1, 102372364.
- Uridine => UMP. dUTP + Uridine <=> dUDP + UMP (R02332). Catalysed by uridine kinase: UCK2, UCK1, UCKL1, 102372364.
- UDP => UMP. UDP + H2O <=> UMP + Orthophosphate (R00155, EC 3.6.1.5, 3.6.1.6). Catalysed by apyrase: 102381801, ENTPD8 (102381055), 102380815, ENTPD1 (102373368), ENTPD3 (102373540); ectonucleoside triphosphate diphosphohydrolase 5/6: ENTPD6 (102384786), ENTPD5 (102377226); soluble calcium-activated nucleotidase 1: CANT1 (102387737); ectonucleoside triphosphate diphosphohydrolase 4: ENTPD4 (102382407).
- dUMP => dUDP. ATP + dUMP <=> ADP + dUDP (R02098, EC 2.7.4.9). Catalysed by dTMP kinase: DTYMK.
- dUMP => Deoxyuridine. dUMP + H2O <=> Deoxyuridine + Orthophosphate (R02102, EC 3.1.3.5, 3.1.3.89). Catalysed by 5'-nucleotidase: NT5C, 102375304, NT5M, NT5C2, NT5C1A, 102368706; 5'-deoxynucleotidase: HDDC2 (102382600); 5'-nucleotidase: NT5E.
- Deoxyuridine => dUMP. ATP + Deoxyuridine <=> ADP + dUMP (R02099, EC 2.7.1.21). Catalysed by thymidine kinase: TK1 (102385981), TK2 (102385688).
- Deoxyuridine <=> Uracil. Deoxyuridine + Orthophosphate <=> Uracil + 2-Deoxy-D-ribose 1-phosphate (R02484, EC 2.4.2.3, 2.4.2.4). Catalysed by uridine phosphorylase: UPP2, UPP1; thymidine phosphorylase: TYMP (102372087).
- dTMP => Thymidine. dTMP + H2O <=> Thymidine + Orthophosphate (R01569, EC 3.1.3.5, 3.1.3.89). Catalysed by 5'-nucleotidase: NT5C, 102375304, NT5M, NT5C2, NT5C1A, 102368706; 5'-deoxynucleotidase: HDDC2; 5'-nucleotidase: NT5E.
- Thymidine => dTMP. ATP + Thymidine <=> ADP + dTMP (R01567, EC 2.7.1.21). Catalysed by thymidine kinase: TK1, TK2.
- Thymidine <=> Thymine + 2-Deoxy-D-ribose 1-phosphate. Thymidine + Orthophosphate <=> Thymine + 2-Deoxy-D-ribose 1-phosphate (R01570, EC 2.4.2.4). Catalysed by thymidine phosphorylase: TYMP.
- dTDP => dTMP. dTDP + H2O <=> dTMP + Orthophosphate (R02092, EC 3.6.1.5). Catalysed by apyrase: 102381801, ENTPD8, 102380815, ENTPD1, ENTPD3.
- dTTP => dTDP. dTTP + H2O <=> dTDP + Orthophosphate (R02095, EC 3.6.1.5). Catalysed by apyrase: 102381801, ENTPD8, 102380815, ENTPD1, ENTPD3.
- dTTP => dTMP. dTTP + H2O <=> dTMP + Diphosphate (R11323, EC 3.6.1.9, 3.6.1.-). Catalysed by ectonucleotide pyrophosphatase/phosphodiesterase family member 1/3: ENPP3 (102380437), ENPP1 (102380920); putative bifunctional nucleoside triphosphate pyrophosphatase / methyltransferase: ASMTL (102385205).
- UTP => UDP. UTP + H2O <=> UDP + Orthophosphate (R00159, EC 3.6.1.5). Catalysed by apyrase: 102381801, ENTPD8, 102380815, ENTPD1, ENTPD3.
- UTP => UMP. UTP + H2O <=> UMP + Diphosphate (R00662, EC 3.6.1.9, 3.6.1.-). Catalysed by ectonucleotide pyrophosphatase/phosphodiesterase family member 1/3: ENPP3, ENPP1; putative bifunctional nucleoside triphosphate pyrophosphatase / methyltransferase: ASMTL.
- CTP => CMP. CTP + H2O <=> CMP + Diphosphate (R00515, EC 3.6.1.9, 3.6.1.-). Catalysed by ectonucleotide pyrophosphatase/phosphodiesterase family member 1/3: ENPP3, ENPP1; putative bifunctional nucleoside triphosphate pyrophosphatase / methyltransferase: ASMTL.
- Cytidine => CMP. ATP + Cytidine <=> ADP + CMP (R00513, EC 2.7.1.48). Catalysed by uridine kinase: UCK2, UCK1, UCKL1, 102372364.
- CMP => Cytidine. CMP + H2O <=> Cytidine + Orthophosphate (R00511, EC 3.1.3.5, 3.1.3.91). Catalysed by 5'-nucleotidase: NT5C, 102375304, NT5M, NT5C2, NT5C1A, 102368706; 5'-nucleotidase: NT5E; 7-methylguanosine nucleotidase: NT5C3A (102377637), 102387542.
- Cytidine => CMP. UTP + Cytidine <=> UDP + CMP (R00516). Catalysed by uridine kinase: UCK2, UCK1, UCKL1, 102372364.
- CMP <=> CDP. ATP + CMP <=> ADP + CDP (R00512, EC 2.7.4.14). Catalysed by UMP-CMP kinase: CMPK1; UMP-CMP kinase 2, mitochondrial: CMPK2.
- CDP => CMP. CDP + H2O <=> CMP + Orthophosphate (R00514, EC 3.6.1.5). Catalysed by apyrase: 102381801, ENTPD8, 102380815, ENTPD1, ENTPD3.
- dCMP => dUMP. dCMP + H2O <=> dUMP + Ammonia (R01663, EC 3.5.4.12). Catalysed by dCMP deaminase: DCTD (102378138).
- dCMP => Deoxycytidine. dCMP + H2O <=> Deoxycytidine + Orthophosphate (R01664, EC 3.1.3.5, 3.1.3.89). Catalysed by 5'-nucleotidase: NT5C, 102375304, NT5M, NT5C2, NT5C1A, 102368706; 5'-deoxynucleotidase: HDDC2; 5'-nucleotidase: NT5E.
- Deoxycytidine => dCMP. ATP + Deoxycytidine <=> ADP + dCMP (R01666, EC 2.7.1.74). Catalysed by deoxycitidine/deoxyadenosine/deoxyguanosine kinase: 102382818, DCK (102381619).
- dCMP <=> dCDP. ATP + dCMP <=> ADP + dCDP (R01665, EC 2.7.4.14). Catalysed by UMP-CMP kinase: CMPK1; UMP-CMP kinase 2, mitochondrial: CMPK2.
- 2'-Deoxy-5-hydroxymethylcytidine-5'-diphosphate => 2'-Deoxy-5-hydroxymethylcytidine-5'-triphosphate. 2'-Deoxy-5-hydroxymethylcytidine-5'-diphosphate + ATP <=> 2'-Deoxy-5-hydroxymethylcytidine-5'-triphosphate + ADP (R00139, EC 2.7.4.6). Catalysed by nucleoside-diphosphate kinase: 102374217, 102374469, NME7, NME6, NME3, 102388800.
- Deoxycytidine => Deoxyuridine. Deoxycytidine + H2O <=> Deoxyuridine + Ammonia (R02485, EC 3.5.4.5). Catalysed by cytidine deaminase: CDA (102385249).
- Cytidine => CMP. GTP + Cytidine <=> GDP + CMP (R00517, EC 2.7.1.48). Catalysed by uridine kinase: UCK2, UCK1, UCKL1, 102372364.
- Cytidine => CMP. dATP + Cytidine <=> dADP + CMP (R01548). Catalysed by uridine kinase: UCK2, UCK1, UCKL1, 102372364.
- Cytidine => Uridine. Cytidine + H2O <=> Uridine + Ammonia (R01878, EC 3.5.4.5). Catalysed by cytidine deaminase: CDA.
- Cytidine => CMP. dGTP + Cytidine <=> dGDP + CMP (R02091). Catalysed by uridine kinase: UCK2, UCK1, UCKL1, 102372364.
- Cytidine => CMP. dCTP + Cytidine <=> dCDP + CMP (R02371). Catalysed by uridine kinase: UCK2, UCK1, UCKL1, 102372364.
- Cytidine => CMP. dUTP + Cytidine <=> dUDP + CMP (R02372). Catalysed by uridine kinase: UCK2, UCK1, UCKL1, 102372364.
- CTP => CDP. CTP + H2O <=> CDP + Orthophosphate (R00569, EC 3.6.1.5). Catalysed by apyrase: 102381801, ENTPD8, 102380815, ENTPD1, ENTPD3.
- P1,P4-Bis(5'-uridyl) tetraphosphate => UTP. P1,P4-Bis(5'-uridyl) tetraphosphate + H2O <=> UTP + UMP (R00969, EC 3.6.1.17). Catalysed by bis(5'-nucleosidyl)-tetraphosphatase: NUDT2 (102378006).
- Pseudouridine => Pseudouridine 5'-phosphate. ATP + Pseudouridine <=> ADP + Pseudouridine 5'-phosphate (R03315, EC 2.7.1.83). Catalysed by pseudouridylate synthase / pseudouridine kinase: 102384925.

[Compounds on the reference map, across all species]
UDP; DNA; RNA; CMP; CTP; L-Glutamine; UTP; Urea; beta-Alanine; UMP; Uracil; CDP; 5-Phospho-alpha-D-ribose 1-diphosphate; Carbamoyl phosphate; Thymine; Thymidine; 3-Oxopropanoate; dCMP; Orotate; Uridine; (S)-Dihydroorotate; dTDP; dTMP; dUMP; Cytosine; Malonate; 5,6-Dihydrouracil; N-Carbamoyl-L-aspartate; dCTP; dTTP; dUTP; Cytidine; Deoxyuridine; 2-Deoxy-D-ribose 1-phosphate; dCDP; Barbiturate; Deoxycytidine; 3',5'-Cyclic CMP; 3-Hydroxypropanoate; Orotidine 5'-phosphate; Pseudouridine 5'-phosphate; (R)-3-Amino-2-methylpropanoate; dUDP; 3'-UMP; Carbamate; Pseudouridine; Methylmalonate; 2',3'-Cyclic CMP; 2',3'-Cyclic UMP; 5-Methylcytosine; 3-Ureidopropionate; 5-Hydroxymethyldeoxycytidylate; 5-Methylbarbiturate; 3'-CMP; P1,P4-Bis(5'-uridyl) tetraphosphate; 2'-Deoxy-5-hydroxymethylcytidine-5'-diphosphate; 2'-Deoxy-5-hydroxymethylcytidine-5'-triphosphate; 3-Oxo-3-ureidopropanoate; (Z)-3-Ureidoacrylate peracid; (Z)-3-Peroxyaminoacrylate; Aminoacrylate; Ureidoacrylate; 3-Oxo-3-ureidoisobutyrate; (R)-5,6-Dihydrothymine; (R)-3-Ureidoisobutyrate; 3',5'-Cyclic UMP

[Modules complete in this genome]
- Pyrimidine degradation, uracil => beta-alanine, thymine => 3-aminoisobutanoate (M00046)
- Pyrimidine ribonucleotide biosynthesis, UMP => UDP/UTP,CDP/CTP (M00052)
- Deoxyribonucleotide biosynthesis, ADP/GDP/CDP/UDP => dATP/dGTP/dCTP/dUTP (M00053)
- Pyrimidine deoxyribonucleotide biosynthesis, UDP => dTTP (M00938)

[Related pathways]
- Pentose phosphate pathway; Arginine biosynthesis; Alanine, aspartate and glutamate metabolism; Valine, leucine and isoleucine degradation; beta-Alanine metabolism
